Organism: Cajanus Cajan
Source: PigeonpeaCyc enzyme list, placed on PMN pathways by enzyme name (computationally predicted pathway/genome database)

Reaction steps:
1. gibberellin A12 + 2-oxoglutarate + dioxygen => gibberellin A15 (open lactone form) + succinate + CO2 (EC 1.14.11)
   enzyme: (gibberellin-12), 2-oxoglutarate:oxygen oxidoreductase, encoded by CAJAN_20592.1, CAJAN_20717.1, CAJAN_36815.1, CAJAN_42255.1, CAJAN_42256.1, CAJAN_38799.1, CAJAN_07433.1, CAJAN_07434.1, CAJAN_23537.1, CAJAN_23539.1, CAJAN_23541.1, CAJAN_39187.1, CAJAN_04115.1, CAJAN_29053.1, CAJAN_29054.1, CAJAN_29072.1
2. gibberellin A15 (open lactone form) + dioxygen + 2-oxoglutarate => gibberellin A24 + H2O + CO2 + succinate (EC 1.14.11)
   enzyme: (gibberellin-15), 2-oxoglutarate:oxygen oxidoreductase, encoded by CAJAN_20592.1, CAJAN_20717.1, CAJAN_36815.1, CAJAN_42255.1, CAJAN_42256.1, CAJAN_38799.1, CAJAN_07433.1, CAJAN_07434.1, CAJAN_23537.1, CAJAN_23539.1, CAJAN_23541.1, CAJAN_39187.1, CAJAN_04115.1, CAJAN_29053.1, CAJAN_29054.1, CAJAN_29072.1
3. gibberellin A24 + dioxygen + 2-oxoglutarate => H+ + gibberellin A9 + 2 CO2 + succinate (EC 1.14.11)
   enzyme: (gibberellin-24), 2-oxoglutarate:oxygen oxidoreductase, encoded by CAJAN_20592.1, CAJAN_20717.1, CAJAN_36815.1, CAJAN_42255.1, CAJAN_42256.1, CAJAN_38799.1, CAJAN_09830.1, CAJAN_45437.1, CAJAN_14486.1, CAJAN_07433.1, CAJAN_07434.1, CAJAN_23537.1, CAJAN_23539.1, CAJAN_23541.1, CAJAN_43692.1, CAJAN_39187.1, CAJAN_04115.1, CAJAN_29053.1, CAJAN_29054.1, CAJAN_29072.1
4. gibberellin A9 + 2-oxoglutarate + dioxygen => gibberellin A4 + succinate + CO2 (EC 1.14.11)
   no enzyme is linked to this step in the database
5. gibberellin A24 + 2-oxoglutarate + dioxygen => H+ + gibberellin A25 + CO2 + succinate (EC 1.14.11)
   no enzyme is linked to this step in the database
   follows step 2
6. gibberellin A25 + 2-oxoglutarate + dioxygen => gibberellin A13 + succinate + CO2 (EC 1.14.11)
   no enzyme is linked to this step in the database
7. gibberellin A24 + 2-oxoglutarate + dioxygen => gibberellin A36 + succinate + CO2 (EC 1.14.11)
   no enzyme is linked to this step in the database
   follows step 2

Genes (20): CAJAN_20592.1, CAJAN_20717.1, CAJAN_36815.1, CAJAN_42255.1, CAJAN_42256.1, CAJAN_38799.1, CAJAN_07433.1, CAJAN_07434.1, CAJAN_23537.1, CAJAN_23539.1, CAJAN_23541.1, CAJAN_39187.1, CAJAN_04115.1, CAJAN_29053.1, CAJAN_29054.1, CAJAN_29072.1, CAJAN_09830.1, CAJAN_45437.1, CAJAN_14486.1, CAJAN_43692.1

The pathway described above is: gibberellin biosynthesis I (non C-3, non C-13 hydroxylation)

Identifier: PWY-5070
Synonyms: gibberellin biosynthesis I (late C-3 hydroxylation); gibberellin biosynthesis I (late C-13 hydroxylation)
Pathway class: Gibberellin biosynthesis
Linked pathways: gibberellin A12 -> GA12 biosynthesis
Evidence in the reference record: experimental
References: PMID 5638147, 11986764, 15075394

Summary (from the reference record of this pathway):
General Information: At the time of this review, 136 fully characterized gibberellins (starting with GA1 [PMID 5638147]) have been identified in more than a hundred vascular plant species, seven bacteria and seven fungi [PMID 11986764]. Of these gibberellins only a few have biological activity. Many of the GAs identified early in the history of the discovery of these hormones are the ones which possess the highest biological activity. These include GA1, GA3, GA4, GA5, GA6 and GA7. GA1 is the most active GA for stem elongation in Zea mays and Pisum sativum, while GA4 is the most active GA in Cucurbitaceae and in Arabidopsis thaliana. GA3 (gibberellic acid), on the other hand, has been identified in more than 40 plants and is the major GA in the fungus Gibberella fujikuroi. GA3 is used commercially to promote seed germination, stem elongation and fruit growth. In Lolium, GA5 and GA6 have been shown to enhance flowering, whilst GA1 and GA4 enhanced stem elongation [PMID 12475622]. Gibberellins are diterpenes which, in higher plants, are synthesized in the plastids from glyceraldehyde-3-phosphate and pyruvate via the isopentenyl diphosphate (IPP). They all have either 19 or 20 carbon units grouped into either four or five ring systems (see C20 skeleton and C19 skeleton, respectively). The fifth ring is a lactone ring. GAs containing a tetracyclic ent-gibberellane structure (C20 skeleton) are called C20-GAs, whereas GAs containing a pentacyclic 20-nor-ent-gibberellane structure (C19 skeleton) are called C19-GAs. C20-GAs do not usually have biological activity but can be metabolized to active C19-GAs (note that not all C19-GAs are bioactive). Gibberellins are believed to be synthesized in young tissues of the shoot and also the developing seed. It is uncertain whether young root tissues also produce gibberellins. There is also some evidence that leaves may be the source of some biosynthesis. Active gibberellins show many physiological effects, each depending on the type of gibberellin present as well as the species of plant. Some of the physiological processes stimulated by gibberellins are: i) stimulation of stem elongation by stimulating cell division and elongation, ii) stimulation of bolting/flowering in response to long days, iii) interruption of seed dormancy in plants requiring stratification or light to induce germination, iv) stimulation of enzyme production (α-amylases) in germinating cereal grains for mobilization of seed reserves, v) induction of maleness in dioecious flowers (sex expression), vi) parthenocarpic (seedless) fruit development, and vii) delay of senescence in leaves and citrus fruits. Certain commercial chemicals which are used to stunt growth do so in part because they block the synthesis of gibberellins. Some of these chemicals are phosphon D, amo-1618, cycocel, ancymidol and paclobutrazol (more inhibitors of GA biosynthesis can be found in ). During active growth, the plant will maintain giberellin homeostasis by metabolizing most gibberellins by rapid hydroxylation to inactive conjugates. Active gibberellin A3 is degraded much slower which helps to explain the symptoms observed in the disease bakanae caused by the rice pathogen Gibberella fujikuroi. This pathogen produces large amounts of GA3 which it secretes. Inactive conjugates might be stored or translocated via the phloem and xylem before their release (activation) at the proper time and in the proper tissue. This Pathways: GA12, the first true gibberellin is synthesized in plastids (see GA12 biosynthesis). It is then further oxidized in the cytosol to a wide range of gibberellins. Depending on the sequence of hydroxylation at the 3β- and 13-positions, parallel pathways branch from GA12 to the C19-GAs, the number and prevalence of these branch pathways varying from species to species. The presence of the non 3, 13-hydroxylation branch pathway (also known as late 3, 13-hydroxylation), a pathway originating from GA12 and leading to the hydroxylated C19 GA4 has been demonstrated in many species including rice, wheat and Arabidopsis thaliana [PMID 15075394, 16160850, 2236013]. Enzymes: The reactions of this pathway are catalyzed by 2-oxoglutarate-dependent dioxygenases. The first enzyme, gibberellin 20-oxidase, catalyzes the removal of C-20, thereby forming the C19-skeleton in GA4. This enzyme performs the sequential oxidation of C-20 to the alcohol and aldehyde, followed by the removal of the C atom through formation of the 4, 10-lactone ring. The alcohol intermediate (GA15) must be in its open lactone form (free alcohol) to be catalyzed by the enzyme. It is however extracted from plants in its closed δ-lactone form (gibberellin A15 (closed lactone form)) which is no longer oxidized by GA20-oxidases. Although it is not certain whether this form occurs naturally in planta or is an artifact of the extraction procedure, it is interesting to note that spinach cell-free extracts contain an enzyme able to catalyze the conversion of the δ-lactone form to its free alcohol form. Additional oxidation reactions leading to the formation of growth-active GAs such as GA4 are performed by gibberellin 3-oxidases which, depending on the species, are varyingly regiospecific.
